Organism: Vigna angularis
Source: PlantRegMap
Method: promoter scan with the factor's binding motif, no further support

Genes with the motif in their promoter (107):
Vang10g01790, Vang0045ss01750, Vang0032ss01440, Vang06g09020, Vang0752s00050, Vang01g04670, Vang06g06020, Vang0370s00060, Vang0182s00160, Vang01g03950, Vang11g11150, Vang02g11750, Vang04g08950, Vang07g02690, Vang0109s00050, Vang03g01120, Vang04g16620, Vang08g00320, Vang0069ss01290, Vang0002ss00010, Vang0062ss00400, Vang11g05660, Vang0191s00190, Vang0544s00020, Vang0172s00020,
Vang07g07350, Vang02g00710, Vang10g03160, Vang11g18130, Vang06g12880, Vang0182s00130, Vang11g18530, Vang0076s00350, Vang03g06570, Vang0535s00090, Vang0206s00350, Vang07g03110, Vang11g07990, Vang03g01760, Vang0069ss01590, Vang03g13180, Vang11g03360, Vang06g01540, Vang0032ss02120, Vang07g05100, Vang05g01190, Vang01g10260, Vang0022ss03360, Vang11g01080, Vang0022ss03190,
Vang01g08550, Vang08g05070, Vang11g07030, Vang0309s00160, Vang09g01060, Vang06g15920, Vang08g02100, Vang0010ss02450, Vang0011ss00190, Vang0103s00210, Vang10g02550, Vang01g00010, Vang06g18820, Vang0278s00190, Vang09g08530, Vang11g07140, Vang0322s00130, Vang01g09220, Vang01g00020, Vang0039ss00670, Vang11g16050, Vang0145s00260, Vang0134s00440, Vang0198s00290, Vang08g01700,
Vang09g04410, Vang01g05480, Vang07g04720, Vang0439s00030, Vang0005s01060, Vang02g02050, Vang08g05000, Vang05g02320, Vang06g00310, Vang0550s00010, Vang04g03150, Vang0070s00810, Vang01g02210, Vang06g06070, Vang11g00640, Vang0114s00220, Vang0063ss00500, Vang04g06260, Vang06g22860, Vang03g14590, Vang0087s00250, Vang11g15470, Vang0076s00370, Vang09g03750, Vang06g09790,
Vang06g01210, Vang10g06220, Vang09g07430, Vang10g07110, Vang0057ss01150, Vang0011ss00100, Vang09g08030

Regulon: Vang07g02410 targets
